Fas associated factor 1 (FAS-associated factor 1, Faf1, UniProt Q6P1F8)

Organism: Mus musculus

Function
Ubiquitin-binding protein (By similarity). Required for the progression of DNA replication forks by targeting DNA replication licensing factor CDT1 for degradation (By similarity). Potentiates but cannot initiate FAS-induced apoptosis (PubMed:8524870).

Regulation
Tyrosine-protein phosphatase non-receptor type 13 inhibits (-) Fas associated factor 1